Folate biosynthesis in Shigella dysenteriae Sd197

Genome GCF_000012005.1 (Gammaproteobacteria); 7 of 9 orthologous groups present.

- FolE, GTP cyclohydrolase I (COG0302; EC 3.5.4.16): SDY_RS10435 (WP_001139613.1, 222 aa)
- NIF3, GTP cyclohydrolase II (COG0327; EC 3.5.4.16): SDY_RS03115 (WP_000798878.1, 247 aa)
- FolB, Dihydroneopterin aldolase (COG1539; EC 4.1.2.25): SDY_RS12260 (WP_000068457.1, 120 aa), SDY_RS15950 (WP_001295541.1, 122 aa)
- FolK, 7,8-dihydro-6-hydroxymethylpterin-pyrophosphokinase (COG0801; EC 2.7.6.3): SDY_RS00770 (WP_000215128.1, 159 aa)
- FolP, Dihydropteroate synthase (COG0294; EC 2.5.1.15): SDY_RS16525 (WP_000764728.1, 282 aa)
- FolC, Folylpolyglutamate synthase/Dihydrofolate synthase (COG0285; EC 6.3.2.12;EC 6.3.2.17): SDY_RS12330 (WP_000584604.1, 422 aa)
- FolA, Dihydrofolate reductase (COG0262; EC 1.5.1.3): SDY_RS00335 (WP_005020907.1, 159 aa)
Not found in this genome: FolE2 (COG1469), PhoA (COG1785)
